Pathway: Steroid degradation - Thalassospira tepidiphila
KEGG pathway ttb00984
Organism: Thalassospira tepidiphila (Prokaryotes > Bacteria > Alphaproteobacteria > Thalassospira)
The steps and any description are KEGG's general ones. This genome's genes are matched to them by orthology.
Only part of this genome's gene assignments is listed here.
Class: Metabolism > Xenobiotics biodegradation and metabolism

Reactions:
  3-[(3aS,4S,5R,7aS)-5-Hydroxy-7a-methyl-1-oxooctahydro-1H-inden-4-yl]-3-oxopropanoyl-CoA => Acetyl-CoA + (3aS,4S,5R,7aS)-5-Hydroxy-7a-methyl-1-oxooctahydro-1H-indene-4-carboxyl-CoA. 3-[(3aS,4S,5R,7aS)-5-Hydroxy-7a-methyl-1-oxooctahydro-1H-inden-4-yl]-3-oxopropanoyl-CoA + CoA <=> (3aS,4S,5R,7aS)-5-Hydroxy-7a-methyl-1-oxooctahydro-1H-indene-4-carboxyl-CoA + Acetyl-CoA (R13479, EC 2.3.1.16). Catalysed by acetyl-CoA acyltransferase: MACH01_35860.
  9-Carboxy-6-methyl-3,7-dioxononanoyl-CoA => Acetyl-CoA + 7-Carboxy-4-methyl-5-oxoheptanoyl-CoA. 9-Carboxy-6-methyl-3,7-dioxononanoyl-CoA + CoA <=> 7-Carboxy-4-methyl-5-oxoheptanoyl-CoA + Acetyl-CoA (R13483, EC 2.3.1.16). Catalysed by acetyl-CoA acyltransferase: MACH01_35860.
  3,24-Dioxocholest-4-en-26-oyl-CoA => Propanoyl-CoA + 3-Oxochol-4-en-24-oyl-CoA. 3,24-Dioxocholest-4-en-26-oyl-CoA + CoA <=> 3-Oxochol-4-en-24-oyl-CoA + Propanoyl-CoA (R13467, EC 2.3.1.16). Catalysed by acetyl-CoA acyltransferase: MACH01_35860.
  3,22-Dioxochol-4-en-24-oyl-CoA => Acetyl-CoA + 3-Oxopregnene-20-carboxyl-CoA. 3,22-Dioxochol-4-en-24-oyl-CoA + CoA <=> 3-Oxopregnene-20-carboxyl-CoA + Acetyl-CoA (R13471, EC 2.3.1.16). Catalysed by acetyl-CoA acyltransferase: MACH01_35860.
